Pathway: Ubiquinone and other terpenoid-quinone biosynthesis - Burkholderia mallei NCTC 10247
KEGG pathway bmaz00130
Organism: Burkholderia mallei NCTC 10247 (Prokaryotes > Bacteria > Betaproteobacteria > Burkholderia)
Projected from a reference pathway through KEGG orthologs, so not all of it need apply to this organism.
Class: Metabolism > Metabolism of cofactors and vitamins

Ubiquinone biosynthesis, prokaryotes, chorismate (+ polyprenyl-PP) => ubiquinol (module M00117, complete in this genome)
1) Chorismate <=> 4-Hydroxybenzoate. 4-Hydroxybenzoate + Pyruvate <=> Chorismate (R01302, EC 4.1.3.40). Catalysed by chorismate lyase: BM44_2706, BM44_3317.
2) 4-Hydroxybenzoate + all-trans-Polyprenyl diphosphate => 4-Hydroxy-3-polyprenylbenzoate. all-trans-Polyprenyl diphosphate + 4-Hydroxybenzoate <=> 4-Hydroxy-3-polyprenylbenzoate + Diphosphate (R05000, EC 2.5.1.39). Catalysed by 4-hydroxybenzoate polyprenyltransferase: ubiA (BM44_732).
3) 4-Hydroxy-3-polyprenylbenzoate => 2-Polyprenylphenol. 2-Polyprenylphenol + CO2 <=> 4-Hydroxy-3-polyprenylbenzoate (R04985, EC 4.1.1.98). Catalysed by 4-hydroxy-3-polyprenylbenzoate decarboxylase: ubiD (BM44_1201); flavin prenyltransferase: BM44_4044.
4) 2-Polyprenylphenol => 2-Polyprenyl-6-hydroxyphenol. 2-Polyprenylphenol + NADPH + H+ + Oxygen <=> 2-Polyprenyl-6-hydroxyphenol + NADP+ + H2O (R08768, EC 1.14.13.240). Catalysed by 2-polyprenylphenol 6-hydroxylase: BM44_4065.
5) 2-Polyprenyl-6-hydroxyphenol => 2-Polyprenyl-6-methoxyphenol. 2-Polyprenyl-6-hydroxyphenol + S-Adenosyl-L-methionine <=> 2-Polyprenyl-6-methoxyphenol + S-Adenosyl-L-homocysteine (R08769, EC 2.1.1.222). Catalysed by 2-polyprenyl-6-hydroxyphenyl methylase / 3-demethylubiquinone-9 3-methyltransferase: ubiG (BM44_2798).
6) 2-Polyprenyl-6-methoxyphenol => 2-Methoxy-6-all-trans-polyprenyl-1,4-benzoquinol. 2-Polyprenyl-6-methoxyphenol + Oxygen <=> 2-Methoxy-6-all-trans-polyprenyl-1,4-benzoquinol + H2O (R12658, EC 1.14.13.-). Catalysed by 2-octaprenyl-6-methoxyphenol hydroxylase: BM44_766.
7) 2-Methoxy-6-all-trans-polyprenyl-1,4-benzoquinol => 5-Methoxy-2-methyl-3-(all-trans-polyprenyl)benzene-1,4-diol. S-Adenosyl-L-methionine + 2-Methoxy-6-all-trans-polyprenyl-1,4-benzoquinol <=> S-Adenosyl-L-homocysteine + 5-Methoxy-2-methyl-3-(all-trans-polyprenyl)benzene-1,4-diol (R09737, EC 2.1.1.201). Catalysed by demethylmenaquinone methyltransferase / 2-methoxy-6-polyprenyl-1,4-benzoquinol methylase: BM44_892.
8) 5-Methoxy-2-methyl-3-(all-trans-polyprenyl)benzene-1,4-diol => 3-Demethylubiquinol. 5-Methoxy-2-methyl-3-(all-trans-polyprenyl)benzene-1,4-diol + Reduced acceptor + Oxygen <=> 3-Demethylubiquinol + Acceptor + H2O (R12067, EC 1.14.99.60). Catalysed by 3-demethoxyubiquinol 3-hydroxylase: BM44_147.
9) 3-Demethylubiquinol => Ubiquinol. S-Adenosyl-L-methionine + 3-Demethylubiquinol <=> S-Adenosyl-L-homocysteine + Ubiquinol (R12657, EC 2.1.1.64). Catalysed by 2-polyprenyl-6-hydroxyphenyl methylase / 3-demethylubiquinone-9 3-methyltransferase: ubiG.

Ubiquinone biosynthesis, O2-independent, prokaryotes, chorismate (+ polyprenyl-PP) => ubiquinol (module M00989, complete in this genome)
1) Chorismate <=> 4-Hydroxybenzoate. Reaction R01302 (BM44_2706, BM44_3317), as in step 1 of module M00117.
2) 4-Hydroxybenzoate + all-trans-Polyprenyl diphosphate => 4-Hydroxy-3-polyprenylbenzoate. Reaction R05000 (ubiA), as in step 2 of module M00117.
3) 4-Hydroxy-3-polyprenylbenzoate => 2-Polyprenylphenol. Reaction R04985 (ubiD, BM44_4044), as in step 3 of module M00117.
4) 2-Polyprenylphenol => 2-Polyprenyl-6-hydroxyphenol. 2-Polyprenylphenol + Prephenate + Acceptor <=> 2-Polyprenyl-6-hydroxyphenol + Phenylpyruvate + CO2 + Reduced acceptor (R13439, EC 1.97.1.15). Catalysed by 2-(all-trans-polyprenyl)phenol 6-hydroxylase (prephenate) UbiU: BM44_1483; 2-(all-trans-polyprenyl)phenol 6-hydroxylase (prephenate) UbiV: BM44_1484.
5) 2-Polyprenyl-6-hydroxyphenol => 2-Polyprenyl-6-methoxyphenol. Reaction R08769 (ubiG), as in step 5 of module M00117.
6) 2-Polyprenyl-6-methoxyphenol => 2-Methoxy-6-all-trans-polyprenyl-1,4-benzoquinol. 2-Polyprenyl-6-methoxyphenol + Prephenate + Acceptor <=> 2-Methoxy-6-all-trans-polyprenyl-1,4-benzoquinol + Phenylpyruvate + CO2 + Reduced acceptor (R13440, EC 1.97.1.15). Catalysed by 2-(all-trans-polyprenyl)phenol 6-hydroxylase (prephenate) UbiU: BM44_1483; 2-(all-trans-polyprenyl)phenol 6-hydroxylase (prephenate) UbiV: BM44_1484.
7) 2-Methoxy-6-all-trans-polyprenyl-1,4-benzoquinol => 5-Methoxy-2-methyl-3-(all-trans-polyprenyl)benzene-1,4-diol. Reaction R09737 (BM44_892), as in step 7 of module M00117.
8) 5-Methoxy-2-methyl-3-(all-trans-polyprenyl)benzene-1,4-diol => 3-Demethylubiquinol. 5-Methoxy-2-methyl-3-(all-trans-polyprenyl)benzene-1,4-diol + Prephenate + Acceptor <=> 3-Demethylubiquinol + Phenylpyruvate + CO2 + Reduced acceptor (R13441, EC 1.97.1.15). Catalysed by 2-(all-trans-polyprenyl)phenol 6-hydroxylase (prephenate) UbiU: BM44_1483; 2-(all-trans-polyprenyl)phenol 6-hydroxylase (prephenate) UbiV: BM44_1484.
9) 3-Demethylubiquinol => Ubiquinol. Reaction R12657 (ubiG), as in step 9 of module M00117.

Further reactions
* Demethylmenaquinol => Menaquinol. Demethylmenaquinol + S-Adenosyl-L-methionine <=> Menaquinol + S-Adenosyl-L-homocysteine (R09736, EC 2.1.1.163). Catalysed by demethylmenaquinone methyltransferase / 2-methoxy-6-polyprenyl-1,4-benzoquinol methylase: BM44_892.
* Phylloquinone => Phylloquinol. Phylloquinone + NADH + H+ <=> Phylloquinol + NAD+ (R03816, EC 1.6.5.2). Catalysed by NAD(P)H dehydrogenase (quinone): BM44_3852; NAD(P)H dehydrogenase (quinone): wrbA (BM44_2308), BM44_2999.
* Links 2-Polyprenyl-3-methyl-6-methoxy-1,4-benzoquinone and 2-Polyprenyl-3-methyl-5-hydroxy-6-methoxy-1,4-benzoquinone. 2-Polyprenyl-3-methyl-6-methoxy-1,4-benzoquinone + Reduced acceptor + Oxygen <=> 2-Polyprenyl-3-methyl-5-hydroxy-6-methoxy-1,4-benzoquinone + Acceptor + H2O (R08775, EC 1.14.13.-). Catalysed by 3-demethoxyubiquinol 3-hydroxylase: BM44_147.
* Menaquinone => Menaquinol. Menaquinone + H+ + NADH <=> Menaquinol + NAD+ (R02964, EC 1.6.5.2). Catalysed by NAD(P)H dehydrogenase (quinone): BM44_3852; NAD(P)H dehydrogenase (quinone): wrbA, BM44_2999.
* 3-(4-Hydroxyphenyl)pyruvate => Homogentisate. 3-(4-Hydroxyphenyl)pyruvate + Oxygen <=> Homogentisate + CO2 (R02521, EC 1.13.11.27). Catalysed by 4-hydroxyphenylpyruvate dioxygenase: hppD (BM44_2992).
* 2-Polyprenyl-6-methoxyphenol + Oxygen <=> 2-Polyprenyl-6-methoxy-1,4-benzoquinone + H2O (R08773, EC 1.14.13.-). Catalysed by 2-octaprenyl-6-methoxyphenol hydroxylase: BM44_766.
* 2-Polyprenyl-6-methoxy-1,4-benzoquinone + S-Adenosyl-L-methionine <=> 2-Polyprenyl-3-methyl-6-methoxy-1,4-benzoquinone + S-Adenosyl-L-homocysteine (R08774). Catalysed by demethylmenaquinone methyltransferase / 2-methoxy-6-polyprenyl-1,4-benzoquinol methylase: BM44_892.

Other genes on the map
* BM44_1485: SCP-2 sterol transfer family protein [K24843]

Modules complete in this genome
* Ubiquinone biosynthesis, prokaryotes, chorismate (+ polyprenyl-PP) => ubiquinol (M00117)
* Ubiquinone biosynthesis, O2-independent, prokaryotes, chorismate (+ polyprenyl-PP) => ubiquinol (M00989)
